Glucosinolate biosynthesis in Cellulomonas septica
Subsystem of 285080.3 (emmamglass/ProbioticsAndWomensHealth), a genome-scale metabolic model of Cellulomonas septica. It holds 6 reactions and 1 gene.
The model file names no subsystems; reactions are grouped by the subsystem or pathway that their identifiers have in BiGG, VMH, KEGG or MetaCyc, so a group may be only a fragment of its pathway.
Gene identifiers with a prefix, such as celh:GXP71_09460, appear to be sequence matches in KEGG and can belong to other species.

1. 2-(2'-methylthio)ethylmalate hydroxymutase, EC 5.4.4.-
   2-(2'-Methylthio)ethylmalate <-> 3-(2'-Methylthio)ethylmalate  (cytosol)
   Genes: celh:GXP71_09460

2. 2-(3'-methylthio)heptylmalate hydroxymutase, EC 5.4.4.-
   2-(7'-Methylthio)heptylmalate <-> 3-(7'-Methylthio)heptylmalate  (cytosol)
   Genes: celh:GXP71_09460

3. 2-(3'-methylthio)butylmalate hydroxymutase, EC 5.4.4.-
   2-(4'-Methylthio)butylmalate <-> 3-(4'-Methylthio)butylmalate  (cytosol)
   Genes: celh:GXP71_09460

4. 2-(3'-methylthio)pentylmalate hydroxymutase, EC 5.4.4.-
   2-(5'-Methylthio)pentylmalate <-> 3-(5'-Methylthio)pentylmalate  (cytosol)
   Genes: celh:GXP71_09460

5. 2-(3'-methylthio)hexylmalate hydroxymutase, EC 5.4.4.-
   2-(6'-Methylthio)hexylmalate <-> 3-(6'-Methylthio)hexylmalate  (cytosol)
   Genes: celh:GXP71_09460

6. 2-(3'-methylthio)propylmalate hydroxymutase, EC 5.4.4.-
   2-(3'-Methylthio)propylmalate <-> 3-(3'-Methylthio)propylmalate  (cytosol)
   Genes: celh:GXP71_09460